S-adenosyl-L-methionine biosynthesis in Xylanibacter ruminicola 23

Class: Amino-acid biosynthesis. Proteins placed by automatic annotation (unreviewed entries).

Sub-pathway: S-adenosyl-L-methionine from L-methionine
Step 1 of 1: methionine adenosyltransferase (EC 2.5.1.6). Genes: metK (PRU_2294, D5EVP7)
  L-methionine + ATP + H2O = S-adenosyl-L-methionine + phosphate + diphosphate [RHEA:21080]
